# Valine, leucine and isoleucine degradation - Cyanobacterium stanieri
KEGG pathway csn00280
Organism: Cyanobacterium stanieri (Prokaryotes > Bacteria > Cyanobacteriota > Cyanobacterium)
Projected from a reference pathway through KEGG orthologs, so not all of it need apply to this organism.
Class: Metabolism > Amino acid metabolism

[Reactions]
- L-Leucine <=> 4-Methyl-2-oxopentanoate. L-Leucine + 2-Oxoglutarate <=> 4-Methyl-2-oxopentanoate + L-Glutamate (R01090, EC 2.6.1.42). Catalysed by branched-chain amino acid aminotransferase: Cyast_1614.
- Enzyme N6-(dihydrolipoyl)lysine => Enzyme N6-(lipoyl)lysine. Enzyme N6-(dihydrolipoyl)lysine + NAD+ <=> Enzyme N6-(lipoyl)lysine + NADH + H+ (R07618, EC 1.8.1.4). Catalysed by dihydrolipoyl dehydrogenase: Cyast_2258.
- (S)-3-Hydroxyisobutyrate <=> (S)-Methylmalonate semialdehyde. (S)-3-Hydroxyisobutyrate + NAD+ <=> (S)-Methylmalonate semialdehyde + NADH + H+ (R05066, EC 1.1.1.31). Catalysed by 3-hydroxyisobutyrate dehydrogenase: Cyast_1290, Cyast_2460.
- (S)-Methylmalonate semialdehyde => Methylmalonate. (S)-Methylmalonate semialdehyde + NAD+ + H2O <=> Methylmalonate + NADH + H+ (R03869, EC 1.2.1.3). Catalysed by aldehyde dehydrogenase (NAD+): Cyast_0458.
- L-Valine <=> 3-Methyl-2-oxobutanoic acid. L-Valine + 2-Oxoglutarate <=> 3-Methyl-2-oxobutanoic acid + L-Glutamate (R01214, EC 2.6.1.42). Catalysed by branched-chain amino acid aminotransferase: Cyast_1614.
- L-Isoleucine <=> (S)-3-Methyl-2-oxopentanoic acid. L-Isoleucine + 2-Oxoglutarate <=> (S)-3-Methyl-2-oxopentanoic acid + L-Glutamate (R02199, EC 2.6.1.42). Catalysed by branched-chain amino acid aminotransferase: Cyast_1614.
